Isoleucine, leucine, valine biosynthesis in Telmatocola sphagniphila SP2T

Genome GCF_018398935.1 (Planctomycetota); 9 of 11 orthologous groups present.

- IlvB, Acetolactate synthase large subunit (COG0028; EC 2.2.1.6): KIH39_RS06795 (WP_213498526.1, 629 aa), KIH39_RS13035 (WP_213500162.1, 585 aa)
  2 pyruvate + H(+) = (2S)-2-acetolactate + CO2
- IlvH, Acetolactate synthase small subunit (COG0440; EC 2.2.1.6): KIH39_RS00850 (WP_213497389.1, 165 aa)
  2 pyruvate + H(+) = (2S)-2-acetolactate + CO2
- IlvC, Ketol-acid reductoisomerase (COG0059; EC 1.1.1.86): KIH39_RS23335 (WP_213495930.1, 351 aa)
  (1) (2R)-2,3-dihydroxy-3-methylbutanoate + NADP(+) = (2S)-2-acetolactate + NADPH + H(+). (2) (2R,3R)-2,3-dihydroxy-3-methylpentanoate + NADP(+) = (S)-2-ethyl-2-hydroxy-3-oxobutanoate + NADPH + H(+)
- IlvD, Dihydroxyacid dehydratase (COG0129; EC 4.2.1.9): KIH39_RS04295 (WP_213498034.1, 560 aa), KIH39_RS25215 (WP_213496727.1, 652 aa)
  (2R)-2,3-dihydroxy-3-methylbutanoate = 3-methyl-2-oxobutanoate + H2O
- LeuA, Isopropylmalate synthase (COG0119; EC 2.3.3.13): KIH39_RS03235 (WP_213497835.1, 522 aa), KIH39_RS10590 (WP_213499297.1, 525 aa)
  3-methyl-2-oxobutanoate + acetyl-CoA + H2O = (2S)-2-isopropylmalate + CoA + H(+)
- LeuC, 3-isopropylmalate dehydratase large subunit (COG0065; EC 4.2.1.33): KIH39_RS04765 (WP_213498122.1, 436 aa)
  (2R,3S)-3-isopropylmalate = (2S)-2-isopropylmalate
- LeuD, 3-isopropylmalate dehydratase small subunit (COG0066; EC 4.2.1.33): KIH39_RS20245 (WP_213495037.1, 187 aa)
  (2R,3S)-3-isopropylmalate = (2S)-2-isopropylmalate
- IlvE, Branched-chain amino acid aminotransferase (COG0115; EC 2.6.1.42): KIH39_RS06920 (WP_213498547.1, 300 aa), KIH39_RS14490 (WP_213493951.1, 284 aa), KIH39_RS21395 (WP_213495257.1, 318 aa)
  L-leucine + 2-oxoglutarate = 4-methyl-2-oxopentanoate + L-glutamate
- AspB, Alanine aminotransferase (COG0436; EC 2.6.1.2): KIH39_RS01735 (WP_213497556.1, 391 aa), KIH39_RS03260 (WP_246539505.1, 431 aa), KIH39_RS03925 (WP_213497964.1, 396 aa), KIH39_RS04345 (WP_213498044.1, 369 aa), KIH39_RS07050 (WP_213498583.1, 419 aa)
  L-alanine + 2-oxoglutarate = pyruvate + L-glutamate
Not found in this genome: IlvA (COG1171), TyrB (COG1448)
